# ABC transporters - Desulfoscipio gibsoniae
KEGG pathway dgi02010
Organism: Desulfoscipio gibsoniae (Prokaryotes > Bacteria > Clostridia > Desulfoscipio)
Projected from a reference pathway through KEGG orthologs, so not all of it need apply to this organism.
Class: Environmental Information Processing > Membrane transport

Interactions and regulation (reference wiring, genes placed by orthology)
Orthophosphate is linked to the complex of Desgi_1568 [pstB]/Desgi_3624 [pstB] + Desgi_1569 [pstA] + Desgi_1570 [pstC] + Desgi_1571 [pstS] (relation type not given).
Molybdate/Tungstate is linked to the complex of Desgi_0849 [wtpC] + Desgi_0850 [wtpB] + Desgi_0851 [wtpA]/Desgi_2792 [wtpA] (relation type not given).
Tungstate is linked to the complex of Desgi_3766 [tupC] + Desgi_1310 [tupB] + Desgi_0762 [tupA]/Desgi_3852 [tupA] (relation type not given).
L-Glutamine is linked to Desgi_1280 [glnH] (relation type not given).
Lipopolysaccharide is linked to Desgi_4558 [wzt] (relation type not given).
Alkanesulfonate is linked to the complex of Desgi_4026 [ssuB] + Desgi_4027 [ssuC]/Desgi_0853 [ssuC] + Desgi_4025 [ssuA]/Desgi_0854 [ssuA] (relation type not given).
Bacitracin is linked to the complex of Desgi_1044 [bcrA] + Desgi_1045 [bcrB]/Desgi_1046 [bcrB] (relation type not given).
Molybdate is linked to the complex of Desgi_2514 [modC]/Desgi_1613 [modC]/Desgi_0281 [modC] + Desgi_0282 [modB]/Desgi_2515 [modB]/Desgi_1612 [modB] + Desgi_1611 [modA]/Desgi_0283 [modA]/Desgi_2516 [modA] (relation type not given).
Maltose/Maltodextrin is linked to Desgi_1743 [msmX] (relation type not given).
Betaine/Choline/L-Proline is linked to the complex of Desgi_2824 [proV] + Desgi_4023 [proW]/Desgi_2825 [proW] + Desgi_4024 [proX]/Desgi_2826 [proX] (relation type not given).
Galactose oligosaccharide/Cyclomaltodextrin/Maltodextrin is linked to Desgi_1743 [msmX] (relation type not given).
Melibiose/Raffinose/Isomaltotriose is linked to Desgi_1743 [msmX] (relation type not given).
Mannitol/D-Sorbitol is linked to Desgi_1743 [msmX] (relation type not given).
Sucrose/Maltose/alpha,alpha-Trehalose is linked to Desgi_1743 [msmX] (relation type not given).
Cellobiose is linked to Desgi_1743 [msmX] (relation type not given).
alpha-1,5-L-Arabinobiose/alpha-1,5-L-Arabinotriose/alpha-1,5-L-Arabinotetraose is linked to Desgi_1743 [msmX] (relation type not given).
Chitobiose is linked to Desgi_1743 [msmX] (relation type not given).
D-Glucose/D-Mannose is linked to Desgi_1743 [msmX] (relation type not given).
Adenosine/Inosine/Uridine is linked to the complex of Desgi_2104 [bmpA] + Desgi_2101 [nupC] + Desgi_2103 [nupA] + Desgi_2102 [nupB] (relation type not given).
Zinc cation is linked to the complex of Desgi_3278 [znuC] + Desgi_3277 [znuB] + Desgi_3279 [znuA] (relation type not given).
Cobalt ion is linked to the complex of Desgi_0735 [cbiQ]/Desgi_2388 [cbiQ] + Desgi_0734 [cbiM]/Desgi_2390 [cbiM] + Desgi_0736 [cbiO]/Desgi_2387 [cbiO] + Desgi_2389 [cbiN] (relation type not given).
Nickel is linked to the complex of Desgi_0735 [cbiQ]/Desgi_2388 [cbiQ] + Desgi_0734 [cbiM]/Desgi_2390 [cbiM] + Desgi_0736 [cbiO]/Desgi_2387 [cbiO] (relation type not given).
Biotin is linked to Desgi_0293 [bioY] (relation type not given).
Biotin is linked to the complex of Desgi_0397 [ecfT]/Desgi_0309 [ecfT]/Desgi_3604 [ecfT] + Desgi_0395 [ecfA1]/Desgi_0307 [ecfA1]/Desgi_3606 [ecfA1] + Desgi_0293 [bioY] + Desgi_0396 [ecfA2]/Desgi_0308 [ecfA2]/Desgi_3605 [ecfA2] (relation type not given).

Genes
Desgi_0762: ABC-type tungstate transport system, permease component [K05772]
Desgi_3852: ABC-type tungstate transport system, permease component [K05772]
Desgi_1310: ABC-type tungstate transport system, periplasmic component [K05773]
Desgi_3766: ABC-type nitrate/sulfonate/bicarbonate transport system, ATPase component [K06857; EC 7.3.2.6]
Desgi_0851: tungstate ABC transporter binding protein WtpA [K15495]
Desgi_2792: ABC-type molybdate transport system, periplasmic component [K15495]
Desgi_0850: ABC-type sulfate transport system, permease component [K15496]
Desgi_0849: ABC-type spermidine/putrescine transport system, ATPase component [K15497; EC 7.3.2.5, 7.3.2.6]
Desgi_4025: ABC transporter, substrate-binding protein, aliphatic sulfonates family [K15553]
Desgi_0854: ABC-type nitrate/sulfonate/bicarbonate transport system, periplasmic component [K15553]
Desgi_4027: ABC-type nitrate/sulfonate/bicarbonate transport system, permease component [K15554]
Desgi_0853: ABC-type nitrate/sulfonate/bicarbonate transport system, permease component [K15554]
Desgi_4026: ABC-type nitrate/sulfonate/bicarbonate transport system, ATPase component [K15555; EC 7.6.2.14]
Desgi_1611: molybdenum ABC transporter, periplasmic molybdate-binding protein [K02020]
Desgi_0283: molybdenum ABC transporter, periplasmic molybdate-binding protein [K02020]
Desgi_2516: molybdenum ABC transporter, periplasmic molybdate-binding protein [K02020]
Desgi_0282: NifC-like ABC-type porter [K02018]
Desgi_2515: molybdate ABC transporter, permease protein [K02018]
Desgi_1612: ABC-type sulfate transport system, permease component [K02018]
Desgi_2514: ABC-type spermidine/putrescine transport system, ATPase component [K02017; EC 7.3.2.5]
Desgi_1613: ATPase component of ABC-type sugar transporter [K02017; EC 7.3.2.5]
Desgi_0281: ABC-type spermidine/putrescine transport system, ATPase component [K02017; EC 7.3.2.5]
Desgi_4024: ABC-type proline/glycine betaine transport system, periplasmic component [K02002]
Desgi_2826: ABC-type proline/glycine betaine transport system, periplasmic component [K02002]
Desgi_4023: ABC-type proline/glycine betaine transport system, permease component [K02001]
Desgi_2825: ABC-type proline/glycine betaine transport system, permease component [K02001]
Desgi_2824: glycine betaine/L-proline transport ATP binding subunit [K02000; EC 7.6.2.9]
Desgi_1743: ATPase component of ABC-type sugar transporter [K10112; EC 7.5.2.-]
Desgi_2104: putative ABC-type transport system, periplasmic component/surface lipoprotein [K07335]
Desgi_2102: ABC-type uncharacterized transport system, permease component [K23535]
Desgi_2101: putative ABC-type transport system, permease component [K23536]
Desgi_2103: ATPase component of uncharacterized ABC-type transporter [K23537]
Desgi_1571: phosphate binding protein [K02040]
Desgi_1570: phosphate ABC transporter, permease protein PstC [K02037]
Desgi_1569: phosphate ABC transporter, permease protein PstA [K02038]
Desgi_1568: phosphate ABC transporter, ATP-binding protein [K02036; EC 7.3.2.1]
Desgi_3624: phosphate ABC transporter, ATP-binding protein [K02036; EC 7.3.2.1]
Desgi_1280: periplasmic component of amino acid ABC-type transporter/signal transduction system [K10036]
Desgi_3279: ABC-type metal ion transport system, periplasmic component/surface adhesin [K09815]
Desgi_3277: ABC-type Mn2+/Zn2+ transport system, permease component [K09816]
Desgi_3278: ATPase component of Mn/Zn ABC-type transporter [K09817; EC 7.2.2.20]
Desgi_2389: cobalt transport protein [K02009]
Desgi_0734: ABC-type Co2+ transport system, permease component [K02007]
Desgi_2390: cobalamin biosynthesis protein CbiM [K02007]
Desgi_0735: cobalt ABC transporter, permease protein CbiQ [K02008]
Desgi_2388: cobalt ABC transporter, permease protein CbiQ [K02008]
Desgi_0736: ABC-type cobalt transport system, ATPase component [K02006]
Desgi_2387: cobalt transport protein ATP-binding subunit [K02006]
Desgi_0733: hypothetical protein [K16915]
Desgi_0293: hypothetical protein [K03523]
Desgi_0397: ABC-type cobalt transport system, permease component CbiQ [K16785]
Desgi_0309: ABC-type cobalt transport system, permease component CbiQ [K16785]
Desgi_3604: ABC-type cobalt transport system, permease component CbiQ [K16785]
Desgi_0395: cobalt transport protein ATP-binding subunit [K16786; EC 7.-.-.-]
Desgi_0307: ABC-type cobalt transport system, ATPase component [K16786; EC 7.-.-.-]
Desgi_3606: ABC-type cobalt transport system, ATPase component [K16786; EC 7.-.-.-]
Desgi_0396: ABC-type cobalt transport system, ATPase component [K16787; EC 7.-.-.-]
Desgi_0308: ABC-type cobalt transport system, ATPase component [K16787; EC 7.-.-.-]
Desgi_3605: ABC-type cobalt transport system, ATPase component [K16787; EC 7.-.-.-]
Desgi_4558: ABC-type polysaccharide/polyol phosphate transport system, ATPase component [K09691; EC 7.5.2.14]
Desgi_1045: hypothetical protein [K19310]
Desgi_1046: hypothetical protein [K19310]
Desgi_1044: ABC-type multidrug transport system, ATPase component [K19309]
Desgi_2300: hypothetical protein [K20460]
Desgi_2299: hypothetical protein [K20461]
Desgi_2301: ABC-type multidrug transport system, ATPase component [K20459]
Desgi_4330: cell division protein [K09811]
Desgi_4331: cell division ATP-binding protein FtsE [K09812]
Desgi_4013: ABC-type branched-chain amino acid transport system, permease component [K16919]
Desgi_4012: ABC-type multidrug transport system, ATPase component [K16921]
Desgi_3407: ABC-type multidrug transport system, ATPase and permease component [K18887]
Desgi_3406: ABC-type multidrug transport system, ATPase and permease component [K18888]
